Alanine and Aspartate Metabolism in Thioploca ingrica
Subsystem of EMBL GEMs Thioploca ingrica, a genome-scale metabolic model of Thioploca ingrica. It holds 6 reactions and 7 genes.
The model file names no subsystems; reactions are grouped by the subsystem or pathway that their identifiers have in BiGG, VMH, KEGG or MetaCyc, so a group may be only a fragment of its pathway.

1. Alanine racemase, EC 5.1.1.1
   L-Alanine <-> D-Alanine  (cytosol)
   Genes: WP_045477494.1

2. L-alanine transaminase, EC 2.6.1.2
   2-Oxoglutarate + L-Alanine <-> L-Glutamate + Pyruvate  (cytosol)
   Genes: WP_045477437.1

3. Aspartate transaminase, EC 2.6.1.1
   2-Oxoglutarate + L-Aspartate <-> L-Glutamate + Oxaloacetate  (cytosol)
   Genes: WP_045477916.1

4. E L-alanine-alpha-keto acid aminotransferase, EC 2.6.1.12
   L-Alanine + Oxaloacetate <-> L-Aspartate + Pyruvate  (cytosol)
   Genes: WP_083942705.1

5. Asparagine synthase (glutamine-hydrolysing), EC 6.3.5.4
   L-Aspartate + ATP + L-Glutamine + H2O -> AMP + L-Asparagine + L-Glutamate + H+ + Diphosphate  (cytosol)
   Genes: WP_045475636.1 or WP_045477600.1

6. L-aspartate oxidase, EC 1.4.3.2
   L-Aspartate + H2O + O2 -> Hydrogen peroxide + Ammonium + Oxaloacetate  (cytosol)
   Genes: WP_045475926.1

Genes: WP_045477494.1, WP_045477437.1, WP_045475636.1, WP_045477600.1, WP_045475926.1, WP_045477916.1, WP_083942705.1